Organism: Trichoplax adhaerens. Proteins placed by automatic annotation (unreviewed entries).

Sub-pathway: acetoacetyl-CoA from succinyl-CoA
Step 1 of 1: 3-oxoacid CoA-transferase (EC 2.8.3.5). Genes: TRIADDRAFT_64132 (B3S3N3)
  a 3-oxo acid + succinyl-CoA = a 3-oxoacyl-CoA + succinate [RHEA:24564]

Pathway: succinyl-CoA degradation (ketone metabolism) in Trichoplax adhaerens.
